Vancomycin resistance - Trichlorobacter ammonificans
KEGG pathway tamm01502
Organism: Trichlorobacter ammonificans (Prokaryotes > Bacteria > Thermodesulfobacteriota > Trichlorobacter)
Genes are placed on KEGG's reference pathway by orthology. The organism may not use every step.
Class: Human Diseases > Drug resistance: antimicrobial

## Genes
* ddlB (GEAMG1_2417): D-alanine--D-alanine ligase B [K01921; EC 6.3.2.4]
* alr (GEAMG1_0304): Alanine racemase [K01775; EC 5.1.1.1]
* murF (GEAMG1_2410): UDP-N-acetylmuramoyl-tripeptide--D-alanyl-D-alanine ligase [K01929; EC 6.3.2.10]
* mraY (GEAMG1_2411): phospho-N-acetylmuramoyl-pentapeptide-transferase [K01000; EC 2.7.8.13]
* murG (GEAMG1_2414): UDP-N-acetylglucosamine--N-acetylmuramyl-(pentapeptide) pyrophosphoryl-undecaprenol N-acetylglucosamine transferase [K02563; EC 2.4.1.227]
